One subsystem of EMBL GEMs Gallionella capsiferriformans ES 2, a genome-scale metabolic model of Gallionella capsiferriformans ES 2: 15 reactions and 17 genes.
The model file names no subsystems; reactions are grouped by the subsystem or pathway that their identifiers have in BiGG, VMH, KEGG or MetaCyc, so a group may be only a fragment of its pathway.

1. Calcium transport via ABC system, EC 3.6.3.8
   ATP [cytosol] + H2O [cytosol] + Calcium [extracellular space] => ADP [cytosol] + Calcium [cytosol] + H+ [cytosol] + Phosphate [cytosol]
   Genes: WP_013293955.1

2. Cytochrome oxidase bd (ubiquinol-8: 2 protons)
   2 H+ [cytosol] + 0.5 O2 [cytosol] + Ubiquinol-8 [cytosol] => H2O [cytosol] + Ubiquinone-8 [cytosol] + 2 H+ [extracellular space]
   Genes: WP_013294317.1 and WP_013294318.1

3. Cytochrome oxidase bd (ubiquinol-8: 2 protons) (periplasm)
   2 H+ [cytosol] + 0.5 O2 [cytosol] + Ubiquinol-8 [cytosol] => H2O [cytosol] + Ubiquinone-8 [cytosol] + 2 H+ [periplasm]
   Genes: WP_013294317.1 and WP_013294318.1

4. NADH dehydrogenase (ubiquinone-8 )
   H+ + NADH + Ubiquinone-8 => NAD+ + Ubiquinol-8  (cytosol)
   Genes: WP_013293867.1

5. NAD transhydrogenase, EC 1.6.1.3
   NAD+ + NADPH => NADH + NADP+  (cytosol)
   Genes: WP_013292070.1 or (WP_013293284.1 and WP_041938337.1)

6. QRr
   H+ + NADPH + Ubiquinone => NADP+ + Ubiquinol  (cytosol)
   Genes: WP_013293304.1

7. Succinate dehydrogenase (irreversible)
   Ubiquinone-8 + Succinate => Fumarate + Ubiquinol-8  (cytosol)
   Genes: WP_013293296.1 and WP_013293297.1 and WP_013293298.1 and WP_013293299.1

8. NAD(P) transhydrogenase, EC 1.6.1.1
   NADH [cytosol] + NADP+ [cytosol] + 2 H+ [extracellular space] => 2 H+ [cytosol] + NAD+ [cytosol] + NADPH [cytosol]
   Genes: WP_013293284.1 and WP_041938337.1

9. NAD(P) transhydrogenase (periplasm), EC 1.6.1.1
   NADH [cytosol] + NADP+ [cytosol] + 2 H+ [periplasm] => 2 H+ [cytosol] + NAD+ [cytosol] + NADPH [cytosol]
   Genes: WP_013293284.1 and WP_041938337.1

10. Thioredoxin reductase (NADPH), EC 1.8.1.9
   H+ + NADPH + Oxidized thioredoxin => NADP+ + Reduced thioredoxin  (cytosol)
   Genes: WP_013293638.1 or WP_013293755.1 or WP_013293833.1 or (WP_013293638.1 and WP_013294365.1)

11. Cytochrome oxidase bd (menaquinol-8: 2 protons) (periplasm)
   2 H+ [cytosol] + Menaquinol 8 [cytosol] + 0.5 O2 [cytosol] => H2O [cytosol] + Menaquinone 8 [cytosol] + 2 H+ [periplasm]
   Genes: WP_013294317.1 and WP_013294318.1

12. NADH dehydrogenase (menaquinone-8 & 0 protons)
   H+ + Menaquinone 8 + NADH => Menaquinol 8 + NAD+  (cytosol)
   Genes: WP_013292519.1 or WP_013293867.1

13. NADPH Quinone Reductase (Menaquinone-8)
   H+ + Menaquinone 8 + NADPH => Menaquinol 8 + NADP+  (cytosol)
   Genes: WP_013292519.1

14. NADH dehydrogenase (demethylmenaquinone-8 & 0 protons)
   2-Demethylmenaquinone 8 + H+ + NADH => 2-Demethylmenaquinol 8 + NAD+  (cytosol)
   Genes: WP_013293867.1

15. Trimethylamine N-oxide reductase (demethylmenaquinol 8)
   2-Demethylmenaquinol 8 [cytosol] + H+ [extracellular space] + Trimethylamine N-oxide [extracellular space] => 2-Demethylmenaquinone 8 [cytosol] + H2O [extracellular space] + Trimethylamine [extracellular space]

Genes: WP_013293955.1, WP_013294317.1, WP_013294318.1, WP_013292519.1, WP_013293867.1, WP_013292070.1, WP_013293284.1, WP_041938337.1, WP_013293304.1, WP_013293296.1, WP_013293297.1, WP_013293298.1, WP_013293299.1, WP_013293638.1, WP_013293755.1, WP_013293833.1, WP_013294365.1

Subsystem: Oxidative Phosphorylation